Viral life cycle - HIV-1 - Pseudoduganella chitinolytica
KEGG pathway tct03250
Organism: Pseudoduganella chitinolytica (Prokaryotes > Bacteria > Betaproteobacteria > Pseudoduganella)
Derived from the reference map by orthology, which does not show that the pathway is active here.
Class: Genetic Information Processing > Information processing in viruses

[Genes]
PX653_10450: peptidylprolyl isomerase [K03767; EC 5.2.1.8]
